MapMan bin: Protein biosynthesis > ribosome biogenesis > small ribosomal subunit (SSU) > SSU proteome > component RPS5
Species: Beta vulgaris
Database: MapMan bin assignment (PLAZA 5.0)
Identifier: 17.1.3.1.6
Parent bin: Protein biosynthesis > ribosome biogenesis > small ribosomal subunit (SSU) > SSU proteome

Genes assigned to this bin (1):
- EL10Ac3g05143
